Organism: Neotamlana nanhaiensis. Proteins placed by automatic annotation (unreviewed entries).

Other members. Genes: PK35_03880 (A0A0D7W4E6)

Pathway: nitrate reduction (assimilation) (nitrogen metabolism) in Neotamlana nanhaiensis.
